Myo-inositol degradation into D-glucuronate in Calcarius ornatus

Class: Polyol metabolism. Proteins placed by automatic annotation (unreviewed entries).

Sub-pathway: D-glucuronate from myo-inositol
Step 1 of 1: inositol oxygenase (EC 1.13.99.1). Genes: Miox (CALORN_R14630, A0A852ATX9)
  myo-inositol + O2 = D-glucuronate + H2O + H(+) [RHEA:23696]
